27585.t000001 targets
Ricinus communis, PlantRegMap

Method: promoter motif matches that lie in conserved elements or pass the FunTFBS conservation filter

Targets with a functional binding site (FunTFBS) (112):
27623.t000008, 27777.t000001, 27866.t000015, 27996.t000002, 28060.t000001, 28492.t000003, 28592.t000006, 28644.t000011, 28655.t000001, 28657.t000017, 28872.t000004, 28872.t000013, 28872.t000014, 28872.t000015, 29092.t000012, 29250.t000004, 29279.t000005, 29333.t000015, 29568.t000017, 29588.t000038, 29609.t000002, 29613.t000007, 29615.t000007, 29625.t000043, 29625.t000044,
29631.t000044, 29637.t000045, 29644.t000015, 29646.t000023, 29647.t000040, 29647.t000049, 29647.t000103, 29652.t000006, 29675.t000009, 29676.t000061, 29680.t000021, 29693.t000133, 29701.t000010, 29703.t000079, 29705.t000029, 29709.t000057, 29717.t000002, 29726.t000213, 29728.t000015, 29729.t000037, 29736.t000019, 29747.t000034, 29758.t000037, 29792.t000027, 29794.t000041,
29801.t000130, 29805.t000054, 29814.t000007, 29827.t000028, 29827.t000036, 29830.t000059, 29838.t000006, 29838.t000029, 29842.t000023, 29842.t000149, 29844.t000030, 29859.t000002, 29863.t000012, 29869.t000026, 29908.t000253, 29908.t000305, 29912.t000163, 29929.t000054, 29929.t000127, 29955.t000006, 29970.t000035, 29983.t000117, 29991.t000002, 30006.t000002, 30054.t000039,
30055.t000098, 30055.t000099, 30055.t000104, 30061.t000011, 30073.t000054, 30073.t000078, 30074.t000058, 30076.t000120, 30076.t000265, 30076.t000268, 30078.t000128, 30111.t000003, 30114.t000018, 30128.t000289, 30128.t000324, 30131.t000141, 30136.t000003, 30136.t000012, 30138.t000079, 30147.t000149, 30147.t000155, 30147.t000323, 30147.t000577, 30148.t000009, 30148.t000012,
30169.t000173, 30170.t000184, 30170.t000782, 30174.t000121, 30174.t000294, 30190.t000028, 30190.t000250, 30190.t000251, 30190.t000329, 30190.t000416, 30217.t000009, 30226.t000069

Targets with a motif in a conserved element (383):
27472.t000010 27524.t000009 27613.t000003 27632.t000001 27733.t000002 27777.t000002 27789.t000005 27798.t000010 27798.t000033 27810.t000039 27856.t000001 27887.t000002 27887.t000003 27894.t000027 27916.t000007 27953.t000003 27955.t000004 27970.t000002 28035.t000002 28035.t000004 28076.t000001 28076.t000009 28097.t000002 28140.t000002 28152.t000009
28152.t000039 28153.t000012 28161.t000012 28162.t000002 28176.t000001 28202.t000006 28206.t000004 28226.t000036 28256.t000008 28281.t000007 28324.t000004 28324.t000005 28333.t000014 28452.t000004 28470.t000013 28470.t000014 28507.t000011 28516.t000001 28565.t000011 28567.t000002 28597.t000006 28603.t000010 28617.t000010 28623.t000001 28694.t000029
28738.t000005 28827.t000001 28830.t000005 28833.t000003 28833.t000008 28872.t000008 29044.t000007 29092.t000005 29154.t000008 29168.t000020 29171.t000006 29333.t000031 29333.t000050 29417.t000001 29439.t000013 29496.t000002 29568.t000014 29584.t000002 29584.t000004 29586.t000011 29589.t000055 29589.t000060 29589.t000065 29592.t000007 29598.t000024
29598.t000030 29598.t000031 29600.t000021 29600.t000022 29627.t000003 29628.t000038 29628.t000039 29629.t000075 29633.t000024 29634.t000008 29634.t000010 29634.t000083 29635.t000028 29636.t000012 29640.t000009 29647.t000052 29647.t000102 29647.t000108 29648.t000054 29648.t000066 29648.t000094 29648.t000111 29650.t000010 29654.t000013 29657.t000025
29660.t000026 29661.t000008 29661.t000024 29661.t000041 29661.t000049 29669.t000015 29669.t000052 29673.t000039 29675.t000007 29676.t000011 29676.t000096 29680.t000037 29685.t000018 29686.t000049 29691.t000005 29693.t000040 29693.t000097 29703.t000051 29706.t000039 29706.t000051 29709.t000030 29709.t000036 29722.t000001 29726.t000048 29726.t000074
29726.t000108 29726.t000173 29726.t000215 29729.t000030 29733.t000022 29734.t000009 29736.t000090 29737.t000034 29737.t000048 29739.t000038 29739.t000056 29739.t000079 29739.t000081 29739.t000134 29739.t000167 29739.t000185 29739.t000189 29740.t000017 29742.t000031 29742.t000046 29742.t000066 29745.t000020 29751.t000006 29751.t000101 29755.t000013
29756.t000004 29756.t000014 29756.t000015 29765.t000019 29765.t000022 29780.t000081 29791.t000018 29794.t000024 29794.t000103 29799.t000001 29801.t000056 29801.t000102 29801.t000142 29805.t000013 29805.t000021 29805.t000026 29813.t000026 29813.t000074 29813.t000075 29814.t000028 29815.t000022 29818.t000001 29822.t000014 29822.t000109 29822.t000151
29825.t000003 29827.t000063 29830.t000024 29838.t000059 29841.t000140 29842.t000075 29842.t000169 29842.t000182 29842.t000194 29842.t000201 29844.t000070 29844.t000199 29848.t000012 29848.t000013 29851.t000007 29851.t000058 29852.t000023 29859.t000003 29862.t000004 29863.t000026 29864.t000077 29877.t000014 29880.t000007 29883.t000050 29883.t000060
29885.t000009 29889.t000037 29889.t000117 29889.t000158 29900.t000032 29900.t000061 29900.t000074 29904.t000090 29904.t000136 29908.t000004 29908.t000092 29908.t000116 29908.t000160 29908.t000199 29908.t000224 29908.t000268 29908.t000300 29910.t000049 29912.t000043 29912.t000072 29912.t000214 29929.t000109 29929.t000168 29929.t000198 29929.t000209
29929.t000233 29938.t000027 29938.t000028 29942.t000033 29950.t000017 29950.t000039 29968.t000030 29970.t000014 29974.t000011 29976.t000019 29981.t000009 29983.t000040 29983.t000074 29983.t000151 29983.t000160 29986.t000089 29996.t000002 30000.t000007 30000.t000021 30005.t000033 30006.t000008 30006.t000015 30024.t000049 30026.t000051 30027.t000017
30039.t000001 30054.t000043 30064.t000021 30064.t000024 30066.t000043 30068.t000033 30068.t000078 30071.t000014 30072.t000020 30073.t000068 30075.t000053 30075.t000057 30076.t000033 30076.t000143 30076.t000144 30076.t000197 30076.t000205 30076.t000206 30076.t000224 30076.t000243 30076.t000262 30076.t000263 30078.t000042 30078.t000126 30078.t000134
30089.t000034 30099.t000020 30111.t000043 30115.t000007 30115.t000065 30120.t000004 30128.t000042 30128.t000131 30128.t000297 30128.t000303 30128.t000318 30128.t000345 30128.t000367 30128.t000462 30131.t000124 30131.t000131 30131.t000220 30131.t000225 30131.t000233 30131.t000261 30131.t000300 30131.t000301 30131.t000361 30131.t000438 30138.t000162
30138.t000213 30138.t000234 30142.t000031 30143.t000051 30143.t000060 30146.t000001 30146.t000032 30146.t000077 30146.t000093 30147.t000123 30147.t000359 30147.t000419 30147.t000458 30147.t000548 30147.t000603 30147.t000624 30147.t000702 30147.t000768 30147.t000783 30148.t000002 30154.t000020 30155.t000016 30156.t000061 30169.t000218 30169.t000260
30169.t000350 30169.t000358 30170.t000014 30170.t000024 30170.t000143 30170.t000176 30170.t000190 30170.t000272 30170.t000282 30170.t000335 30170.t000343 30170.t000380 30170.t000463 30170.t000536 30170.t000584 30170.t000629 30170.t000632 30170.t000703 30170.t000762 30170.t000791 30174.t000179 30174.t000192 30174.t000206 30174.t000295 30174.t000344
30174.t000364 30178.t000014 30178.t000027 30179.t000027 30184.t000018 30190.t000058 30190.t000133 30190.t000135 30190.t000193 30190.t000194 30190.t000195 30190.t000227 30190.t000274 30190.t000275 30190.t000489 30190.t000515 30190.t000516 30190.t000530 30190.t000551 30190.t000557 30190.t000581 30198.t000018 30204.t000020 30204.t000083 30205.t000036
30205.t000047 30206.t000017 30209.t000026 30209.t000031 30221.t000035 30226.t000034 30226.t000047 39835.t000002
